Organism: Chlamydomonas reinhardtii
Source: MapMan bin assignment (PLAZA 5.0)

Phosphatidylinositol kinase component (1):
CHLRE_09g400553v5

Regulatory component RAPTOR (1):
CHLRE_08g371957v5

Regulatory component LST8 (1):
- CHLRE_17g713900v5 (uncharacterized protein)

MapMan bin: Multi-process regulation > TOR (Target Of Rapamycin) signalling > TORC complex
Identifier: 27.10.1
Parent bin: Multi-process regulation > TOR (Target Of Rapamycin) signalling
Child terms with annotated genes: Multi-process regulation > TOR (Target Of Rapamycin) signalling > TORC complex > phosphatidylinositol kinase component TOR (1); Multi-process regulation > TOR (Target Of Rapamycin) signalling > TORC complex > regulatory component RAPTOR (1); Multi-process regulation > TOR (Target Of Rapamycin) signalling > TORC complex > regulatory component LST8 (1)
